RAB43: predicted functional interactions
Reactome functional interaction network. Organism: Homo sapiens.

- RAB43 has a predicted functional interaction (classifier score) with CHM (0.89), CHML (0.89), RAB22A (0.93), RAB2A (0.93), RAB33B (0.92), RAB41 (0.92), RAB5C (0.92), RAB6B (0.92).